# Steroid degradation - Pseudomyxococcus flavus
KEGG pathway pfly00984
Organism: Pseudomyxococcus flavus (Prokaryotes > Bacteria > Myxococcota > Pseudomyxococcus)
Genes are placed on KEGG's reference pathway by orthology. The organism may not use every step.
Only part of this genome's gene assignments is listed here.
Class: Metabolism > Xenobiotics biodegradation and metabolism

Reactions
* Cholesterol => Cholest-4-en-3-one. Cholesterol + Oxygen <=> Cholest-4-en-3-one + Hydrogen peroxide (R01459, EC 1.1.3.6). Catalysed by cholesterol oxidase: VZL07_02455.
